Organism: Chenopodium quinoa
Source: MapMan bin assignment (MapMan store resource 546)

Genes assigned to this bin (2):
- aur62012990-ra
- aur62010002-ra

MapMan bin: DNA damage response > DNA damage sensing and signalling > ATR pathway > ATR-ATRIP transducer kinase complex > kinase component ATR
Identifier: 14.1.2.3.1
Parent bin: DNA damage response > DNA damage sensing and signalling > ATR pathway > ATR-ATRIP transducer kinase complex
